Pathway: Cysteine and methionine metabolism - Sphingobacterium oryzagri
KEGG pathway sop00270
Organism: Sphingobacterium oryzagri (Prokaryotes > Bacteria > Bacteroidota > Sphingobacterium)
Genes are placed on KEGG's reference pathway by orthology. The organism may not use every step.
Only part of this genome's gene assignments is listed here.
Class: Metabolism > Amino acid metabolism

Methionine degradation (module M00035, partly present)
1. L-Methionine => S-Adenosyl-L-methionine. Orthophosphate + Diphosphate + S-Adenosyl-L-methionine <=> ATP + L-Methionine + H2O (R00177, EC 2.5.1.6). Catalysed by S-adenosylmethionine synthetase: metK (PQ465_19890).
2. S-Adenosyl-L-methionine => S-Adenosyl-L-homocysteine. S-Adenosyl-L-methionine + DNA cytosine <=> S-Adenosyl-L-homocysteine + 5-Methylcytosine in DNA (R04858, EC 2.1.1.37). Catalysed by DNA (cytosine-5)-methyltransferase 1: dcm (PQ465_04280).
3. S-Adenosyl-L-homocysteine => L-Homocysteine. S-Adenosyl-L-homocysteine + H2O <=> Adenosine + L-Homocysteine (R00192, EC 3.13.2.1). Catalysed by adenosylhomocysteinase: ahcY (PQ465_03410).
4. L-Serine + L-Homocysteine => L-Cystathionine. Reaction R01290.

Further reactions
L-Aspartate => 4-Phospho-L-aspartate. ATP + L-Aspartate <=> ADP + 4-Phospho-L-aspartate (R00480, EC 2.7.2.4). Catalysed by bifunctional aspartokinase / homoserine dehydrogenase 1: thrA (PQ465_04105).
L-Aspartate 4-semialdehyde <=> L-Homoserine. L-Homoserine + NAD+ <=> L-Aspartate 4-semialdehyde + NADH + H+ (R01773, EC 1.1.1.3). Catalysed by bifunctional aspartokinase / homoserine dehydrogenase 1: thrA.
L-Aspartate 4-semialdehyde <=> L-Homoserine. L-Homoserine + NADP+ <=> L-Aspartate 4-semialdehyde + NADPH + H+ (R01775, EC 1.1.1.3). Catalysed by bifunctional aspartokinase / homoserine dehydrogenase 1: thrA.
L-Homoserine <=> O-Succinyl-L-homoserine. Succinyl-CoA + L-Homoserine <=> CoA + O-Succinyl-L-homoserine (R01777, EC 2.3.1.46). Catalysed by homoserine O-succinyltransferase/O-acetyltransferase: metA (PQ465_14955).
L-Cystathionine <=> L-Cysteine. L-Cystathionine + H2O <=> L-Cysteine + Ammonia + 2-Oxobutanoate (R01001, EC 4.4.1.1). Catalysed by cystathionine gamma-lyase: PQ465_15205.
L-Homoserine => O-Acetyl-L-homoserine. Acetyl-CoA + L-Homoserine <=> CoA + O-Acetyl-L-homoserine (R01776, EC 2.3.1.31). Catalysed by homoserine O-succinyltransferase/O-acetyltransferase: metA.
O-Succinyl-L-homoserine => L-Homocysteine. O-Succinyl-L-homoserine + Hydrogen sulfide <=> L-Homocysteine + Succinate (R01288, EC 2.5.1.-). Catalysed by O-succinylhomoserine sulfhydrylase: PQ465_01275.
L-Cysteine <=> Pyruvate. L-Cysteine + H2O <=> Hydrogen sulfide + Pyruvate + Ammonia (R00782, EC 4.4.1.1). Catalysed by cystathionine gamma-lyase: PQ465_15205.
3-Sulfino-L-alanine => 3-Sulfinylpyruvate. 3-Sulfino-L-alanine + 2-Oxoglutarate <=> 3-Sulfinylpyruvate + L-Glutamate (R02619, EC 2.6.1.1). Catalysed by aspartate aminotransferase: PQ465_15230.
L-Cysteine <=> Mercaptopyruvate. L-Cysteine + 2-Oxoglutarate <=> Mercaptopyruvate + Glutamate (R00896, EC 2.6.1.1). Catalysed by aspartate aminotransferase: PQ465_15230.
L-Cysteate <=> 3-Sulfopyruvate. L-Cysteate + 2-Oxoglutarate <=> 3-Sulfopyruvate + L-Glutamate (R02433, EC 2.6.1.1). Catalysed by aspartate aminotransferase: PQ465_15230.
L-Cystine => Thiocysteine. L-Cystine + H2O <=> Pyruvate + Ammonia + Thiocysteine (R02408, EC 4.4.1.1). Catalysed by cystathionine gamma-lyase: PQ465_15205.
O-Phospho-L-serine <=> 3-Phosphonooxypyruvate. O-Phospho-L-serine + 2-Oxoglutarate <=> 3-Phosphonooxypyruvate + L-Glutamate (R04173, EC 2.6.1.52). Catalysed by phosphoserine aminotransferase: serC (PQ465_09515).
3-Phosphonooxypyruvate <=> 3-Phospho-D-glycerate. 3-Phospho-D-glycerate + NAD+ <=> 3-Phosphonooxypyruvate + NADH + H+ (R01513, EC 1.1.1.95). Catalysed by D-3-phosphoglycerate dehydrogenase / 2-oxoglutarate reductase: PQ465_02415.
O-Acetyl-L-serine => S-Sulfo-L-cysteine. O-Acetyl-L-serine + Thiosulfate <=> S-Sulfo-L-cysteine + Acetate (R03132, EC 2.5.1.144). Catalysed by S-sulfo-L-cysteine synthase (O-acetyl-L-serine-dependent): cysM (PQ465_05365).
(2R)-3-Sulfolactate <=> 3-Sulfopyruvate. (2R)-3-Sulfolactate + NAD+ <=> 3-Sulfopyruvate + NADH + H+ (R07136, EC 1.1.1.37). Catalysed by malate dehydrogenase: mdh (PQ465_05560).
